Cysteine and methionine metabolism - Acidithiobacillus ferrianus
KEGG pathway afh00270
Organism: Acidithiobacillus ferrianus (Prokaryotes > Bacteria > other Pseudomonadota > Acidithiobacillus)
Derived from the reference map by orthology, which does not show that the pathway is active here.
Only part of this genome's gene assignments is listed here.
Class: Metabolism > Amino acid metabolism

Methionine degradation (module M00035, partly present)
1) L-Methionine => S-Adenosyl-L-methionine. Orthophosphate + Diphosphate + S-Adenosyl-L-methionine <=> ATP + L-Methionine + H2O (R00177, EC 2.5.1.6). Catalysed by S-adenosylmethionine synthetase: metK (GL267_010480).
2) S-Adenosyl-L-methionine => S-Adenosyl-L-homocysteine. Reaction R04858.
3) S-Adenosyl-L-homocysteine => L-Homocysteine. S-Adenosyl-L-homocysteine + H2O <=> Adenosine + L-Homocysteine (R00192, EC 3.13.2.1). Catalysed by adenosylhomocysteinase: ahcY (GL267_010475).
4) L-Serine + L-Homocysteine => L-Cystathionine. Reaction R01290.

Further reactions
* S-Adenosyl-L-methionine => S-Adenosylmethioninamine. S-Adenosyl-L-methionine + H+ <=> S-Adenosylmethioninamine + CO2 (R00178, EC 4.1.1.50). Catalysed by S-adenosylmethionine decarboxylase: speD (GL267_014105).
* S-Adenosylmethioninamine => 5'-Methylthioadenosine. S-Adenosylmethioninamine + Putrescine <=> 5'-Methylthioadenosine + Spermidine (R01920, EC 2.5.1.16). Catalysed by spermidine synthase: speE (GL267_014110).
* S-Methyl-5-thio-D-ribose 1-phosphate <=> S-Methyl-5-thio-D-ribulose 1-phosphate (R04420, EC 5.3.1.23). Catalysed by methylthioribose-1-phosphate isomerase: mtnA (GL267_011785).
* S-Methyl-5-thio-D-ribulose 1-phosphate => 2,3-Diketo-5-methylthiopentyl-1-phosphate. S-Methyl-5-thio-D-ribulose 1-phosphate <=> 2,3-Diketo-5-methylthiopentyl-1-phosphate + H2O (R07392, EC 4.2.1.109). Catalysed by methylthioribulose-1-phosphate dehydratase: mtnB (GL267_002205).
* L-Aspartate => 4-Phospho-L-aspartate. ATP + L-Aspartate <=> ADP + 4-Phospho-L-aspartate (R00480, EC 2.7.2.4). Catalysed by aspartate kinase: GL267_002100.
* L-Homoserine <=> O-Succinyl-L-homoserine. Succinyl-CoA + L-Homoserine <=> CoA + O-Succinyl-L-homoserine (R01777, EC 2.3.1.46). Catalysed by homoserine O-acetyltransferase/O-succinyltransferase: GL267_013035.
* L-Homocysteine => L-Methionine. 5-Methyltetrahydropteroyltri-L-glutamate + L-Homocysteine <=> Tetrahydropteroyltri-L-glutamate + L-Methionine (R04405, EC 2.1.1.14). Catalysed by 5-methyltetrahydropteroyltriglutamate--homocysteine methyltransferase: metE (GL267_013055).
* L-Serine <=> O-Acetyl-L-serine. L-Serine + Acetyl-CoA <=> O-Acetyl-L-serine + CoA (R00586, EC 2.3.1.30). Catalysed by serine O-acetyltransferase: cysE (GL267_007630), cysE (GL267_009205).
* L-Homoserine => O-Acetyl-L-homoserine. Acetyl-CoA + L-Homoserine <=> CoA + O-Acetyl-L-homoserine (R01776, EC 2.3.1.31). Catalysed by homoserine O-acetyltransferase/O-succinyltransferase: GL267_013035.
* (S)-2-Aminobutanoate => gamma-L-Glutamyl-L-2-aminobutyrate. ATP + L-Glutamate + (S)-2-Aminobutanoate <=> ADP + Orthophosphate + gamma-L-Glutamyl-L-2-aminobutyrate (R10993, EC 6.3.2.2). Catalysed by glutamate---cysteine ligase: gshA (GL267_000750).
* Mercaptopyruvate => Pyruvate. Mercaptopyruvate + Thioredoxin <=> Hydrogen sulfide + Pyruvate + Thioredoxin disulfide (R03105, EC 2.8.1.2). Catalysed by thiosulfate/3-mercaptopyruvate sulfurtransferase: GL267_006220.
* O-Phospho-L-serine <=> 3-Phosphonooxypyruvate. O-Phospho-L-serine + 2-Oxoglutarate <=> 3-Phosphonooxypyruvate + L-Glutamate (R04173, EC 2.6.1.52). Catalysed by phosphoserine aminotransferase: serC (GL267_011775).
* O-Acetyl-L-serine => S-Sulfo-L-cysteine. O-Acetyl-L-serine + Thiosulfate <=> S-Sulfo-L-cysteine + Acetate (R03132, EC 2.5.1.144). Catalysed by S-sulfo-L-cysteine synthase (O-acetyl-L-serine-dependent): cysM (GL267_013730).
